EMBL GEMs Demequina salsinemoris NBRC 105323: Threonine and Lysine Metabolism
Organism: Demequina salsinemoris NBRC 105323
13 reactions and 17 genes.
The model file names no subsystems; reactions are grouped by the subsystem or pathway that their identifiers have in BiGG, VMH, KEGG or MetaCyc, so a group may be only a fragment of its pathway.

1. Aspartate kinase, EC 2.7.2.4
   L-Aspartate + ATP <-> 4-Phospho-L-aspartate + ADP  (cytosol)
   Genes: WP_062200312.1

2. Aspartate-semialdehyde dehydrogenase, EC 1.2.1.11
   L-Aspartate 4-semialdehyde + NADP+ + Phosphate <-> 4-Phospho-L-aspartate + H+ + NADPH  (cytosol)
   Genes: WP_062200309.1

3. L-allo-threonine dehydrogenase, EC 1.1.1.381
   L-Allo-threonine + NADP+ <-> L-2-Amino-3-oxobutanoate + H+ + NADPH  (cytosol)
   Genes: WP_062203618.1

4. Homoserine dehydrogenase (NADPH), EC 1.1.1.3
   L-Homoserine + NADP+ <-> L-Aspartate 4-semialdehyde + H+ + NADPH  (cytosol)
   Genes: WP_062201688.1

5. Dihydrodipicolinate synthase
   L-Aspartate 4-semialdehyde + Pyruvate -> 2,3-Dihydrodipicolinate + H+ + 2 H2O  (cytosol)
   Genes: WP_062203070.1

6. Dihydrodipicolinate reductase (NADPH), EC 1.3.1.26
   2,3-Dihydrodipicolinate + H+ + NADPH -> NADP+ + 2,3,4,5-Tetrahydrodipicolinate  (cytosol)
   Genes: WP_062203051.1

7. Tetrahydrodipicolinate succinylase, EC 2.3.1.117
   H2O + Succinyl-CoA + 2,3,4,5-Tetrahydrodipicolinate -> CoA + N-Succinyl-2-L-amino-6-oxoheptanedioate  (cytosol)
   Genes: WP_062203409.1

8. Succinyldiaminopimelate transaminase, EC 2.6.1.17
   2-Oxoglutarate + N-Succinyl-LL-2,6-diaminoheptanedioate <-> L-Glutamate + N-Succinyl-2-L-amino-6-oxoheptanedioate  (cytosol)
   Genes: WP_062203416.1

9. Homoserine kinase, EC 2.7.1.39
   ATP + L-Homoserine -> ADP + H+ + O-Phospho-L-homoserine  (cytosol)
   Genes: WP_062201218.1

10. Threonine synthase, EC 4.2.3.1
   H2O + O-Phospho-L-homoserine -> Phosphate + L-Threonine  (cytosol)
   Genes: WP_062201215.1

11. Succinyl-diaminopimelate desuccinylase, EC 3.5.1.18
   H2O + N-Succinyl-LL-2,6-diaminoheptanedioate -> LL-2,6-Diaminoheptanedioate + Succinate  (cytosol)
   Genes: WP_062201591.1 or WP_062202462.1 or WP_062203405.1 or WP_062205286.1 or WP_062205948.1

12. Diaminopimelate epimerase, EC 5.1.1.7
   LL-2,6-Diaminoheptanedioate <-> Meso-2,6-Diaminoheptanedioate  (cytosol)
   Genes: WP_062203091.1

13. Diaminopimelate decarboxylase, EC 4.1.1.20
   Meso-2,6-Diaminoheptanedioate + H+ -> CO2 + L-Lysine  (cytosol)
   Genes: WP_062201202.1

Genes: WP_062200309.1, WP_062200312.1, WP_062203618.1, WP_062201202.1, WP_062203091.1, WP_062203051.1, WP_062203070.1, WP_062201688.1, WP_062201218.1, WP_062201591.1, WP_062202462.1, WP_062203405.1, WP_062205286.1, WP_062205948.1, WP_062203416.1, WP_062203409.1, WP_062201215.1